Phenylalanine metabolism in Henningerozyma blattae
Subsystem of Tetrapisispora_blattae (Yeast-Species-GEMs, models), a genome-scale metabolic model of Henningerozyma blattae. It holds 15 reactions and 9 genes.

- 3-aminopropanal + H2O + NAD -> beta-alanine + 2 H+ + NADH in the cytoplasm. aldehyde dehydrogenase (3-aminopropanal, NAD) (EC 1.2.1.3), encoded by HFD1 [I2H8M2_TETBL] or ALD2 [YMR170C].
- acetaldehyde + H2O + NAD -> acetate + H+ + NADH in the cytoplasm. acetaldehyde dehydrogenase (EC 1.2.1.3), encoded by HFD1 [I2H8M2_TETBL] or ALD2 [YMR170C] or ALD5 [I2H5S2_TETBL] or ALD4 [YOR374W].
- 2-oxoadipic acid + L-glutamate <-> 2-oxoglutarate + L-2-aminoadipate in the cytoplasm. 2-aminoadipate transaminase (EC 2.6.1.39, 2.6.1.57, 2.6.1.7), encoded by YER152C [I2GZS2_TETBL].
- 2-oxoglutarate + L-aspartate <-> L-glutamate + oxaloacetate in the cytoplasm. aspartate transaminase (EC 2.6.1.1), encoded by AAT2 [I2H048_TETBL] or AAT1 [I2H8S6_TETBL].
- 2-oxoglutarate + erythro-4-hydroxy-L-glutamic acid -> 4-hydroxy-2-oxoglutarate + L-glutamate in the cytoplasm. L-erythro-4-hydroxyglutamate:2-oxoglutarate aminotransferase (EC 2.6.1.1), encoded by AAT2 [I2H048_TETBL].
- H2O + NAD + phenylacetaldehyde -> 2 H+ + NADH + phenylacetic acid in the cytoplasm. aldehyde dehydrogenase (phenylacetaldehyde, NAD) (EC 1.2.1.3), encoded by ALD2 [YMR170C].
- L-glutamate + oxaloacetate -> 2-oxoglutarate + L-aspartate in the mitochondrion. aspartate transaminase (EC 2.6.1.1), encoded by AAT1 [I2H8S6_TETBL].
- 2-oxoglutarate + erythro-4-hydroxy-L-glutamic acid -> 4-hydroxy-2-oxoglutarate + L-glutamate in the mitochondrion. L-erythro-4-hydroxyglutamate:2-oxoglutarate aminotransferase (EC 2.6.1.1), encoded by AAT1 [I2H8S6_TETBL].
- 2-oxoglutarate + L-aspartate <-> L-glutamate + oxaloacetate in the peroxisome. aspartate transaminase (EC 2.6.1.1), encoded by AAT2 [I2H048_TETBL].
- 3-(4-hydroxyphenyl)pyruvate + L-glutamate -> 2-oxoglutarate + L-tyrosine in the peroxisome. tyrosine transaminase (EC 2.6.1.1), encoded by AAT2 [I2H048_TETBL].
- 2-oxoglutarate + erythro-4-hydroxy-L-glutamic acid -> 4-hydroxy-2-oxoglutarate + L-glutamate in the peroxisome. L-erythro-4-hydroxyglutamate:2-oxoglutarate aminotransferase (EC 2.6.1.1), encoded by AAT2 [I2H048_TETBL].
- H+ + keto-phenylpyruvate -> CO2 + phenylacetaldehyde in the cytoplasm. phenylpyruvate decarboxylase (EC 4.1.1.43), encoded by ARO10 [I2GWD2_TETBL].
- L-phenylalanine + pyruvate <-> keto-phenylpyruvate + L-alanine in the cytoplasm. phenylalanine transaminase (EC 2.6.1.57, 2.6.1.7), encoded by ARO9 [I2GXU0_TETBL].
- keto-phenylpyruvate + L-tryptophan -> indole-3-pyruvate + L-phenylalanine in the cytoplasm. tryptophan transaminase (EC 2.6.1.57, 2.6.1.7), encoded by ARO9 [I2GXU0_TETBL].
- 3-(4-hydroxyphenyl)pyruvate + L-alanine <-> L-tyrosine + pyruvate in the cytoplasm. tyrosine transaminase (EC 2.6.1.57, 2.6.1.7), encoded by ARO9 [I2GXU0_TETBL].

Genes: YER152C, HFD1, ALD2, AAT2, AAT1, ARO10, ALD5, ALD4, ARO9